Target: Dydc2
Organism: Rattus norvegicus (translated from human by orthology)
Evidence: text mining, prediction, high-throughput screens or automatic expansion of pathway diagrams; not curated as such by hand
Identifier: F8WFN8

Text-mined or predicted regulation:
1. Transcription factors without a cited paper, each regulates transcription of Dydc2: A0A8I5ZMQ8, Ets1, Fos, Foxa1, Gata2, Gata3 [PAZAR, DoRothEA confidence D]